Tyrosine, Tryptophan, and Phenylalanine Metabolism in Hymenobacter glacialis CCM 8648
Subsystem of EMBL GEMs Hymenobacter glacialis CCM 8648, a genome-scale metabolic model of Hymenobacter glacialis CCM 8648. It holds 21 reactions and 22 genes.
The model file names no subsystems; reactions are grouped by the subsystem or pathway that their identifiers have in BiGG, VMH, KEGG or MetaCyc, so a group may be only a fragment of its pathway.

reaction | equation | compartment | EC | gene rule | PMID
3-deoxy-D-arabino-heptulosonate 7-phosphate synthetase | D-Erythrose 4-phosphate + H2O + Phosphoenolpyruvate => 2-Dehydro-3-deoxy-D-arabino-heptonate 7-phosphate + Phosphate | cytosol | 2.5.1.54 | WP_070734176.1 or WP_070735193.1 | -
3-dehydroquinate synthase | 2-Dehydro-3-deoxy-D-arabino-heptonate 7-phosphate => 3-Dehydroquinate + Phosphate | cytosol | 4.2.3.4 | WP_070733973.1 or WP_070735942.1 | -
3-dehydroquinate dehydratase, irreversible | 3-Dehydroquinate => 3-Dehydroshikimate + H2O | cytosol | 4.2.1.10 | WP_070733845.1 | -
Shikimate dehydrogenase | 3-Dehydroshikimate + H+ + Nicotinamide adenine dinucleotide phosphate - reduced <=> Nicotinamide adenine dinucleotide phosphate + Shikimate | cytosol | 1.1.1.282 | WP_070736117.1 | -
Shikimate kinase | ATP + Shikimate => ADP + H+ + Shikimate 5-phosphate | cytosol | 2.7.1.71 | WP_070735942.1 | -
3-phosphoshikimate 1-carboxyvinyltransferase | Phosphoenolpyruvate + Shikimate 5-phosphate <=> 5-O-(1-Carboxyvinyl)-3-phosphoshikimate + Phosphate | cytosol | 2.5.1.19 | - | -
Chorismate synthase | 5-O-(1-Carboxyvinyl)-3-phosphoshikimate => Chorismate + Phosphate | cytosol | 4.2.3.5 | WP_070736084.1 | -
Anthranilate synthase | Chorismate + L-Glutamine => Anthranilate + L-Glutamate + H+ + Pyruvate | cytosol | 4.1.3.27 | WP_070732172.1 or (WP_070732169.1 and WP_070732172.1) or (WP_070732172.1 and WP_070733139.1) | -
Anthranilate phosphoribosyltransferase | Anthranilate + 5-Phospho-alpha-D-ribose 1-diphosphate => Diphosphate + N-(5-Phospho-D-ribosyl)anthranilate | cytosol | 2.4.2.18 | WP_070732168.1 or WP_070732172.1 | -
Phosphoribosylanthranilate isomerase (irreversible) | N-(5-Phospho-D-ribosyl)anthranilate => 1-(2-Carboxyphenylamino)-1-deoxy-D-ribulose 5-phosphate | cytosol | 5.3.1.24 | WP_083320647.1 | -
Indole-3-glycerol-phosphate synthase | 1-(2-Carboxyphenylamino)-1-deoxy-D-ribulose 5-phosphate + H+ => C'-(3-Indolyl)-glycerol 3-phosphate + CO2 + H2O | cytosol | 4.1.1.48 | WP_070732166.1 or WP_083320647.1 | -
Tryptophan synthase (indoleglycerol phosphate) | C'-(3-Indolyl)-glycerol 3-phosphate + L-Serine => Glyceraldehyde 3-phosphate + H2O + L-Tryptophan | cytosol | 4.2.1.20 | WP_070735192.1 or (WP_070732362.1 and WP_070735192.1) | -
Tryptophan synthase (indoleglycerol phosphate) | C'-(3-Indolyl)-glycerol 3-phosphate => Glyceraldehyde 3-phosphate + Indole | cytosol | 4.2.1.20 | WP_070735192.1 | -
Tryptophan synthase (indole) | Indole + L-Serine => H2O + L-Tryptophan | cytosol | 4.2.1.20 | WP_070732362.1 | -
Phenylalanine transaminase | 2-Oxoglutarate + L-Phenylalanine <=> L-Glutamate + Phenylpyruvate | cytosol | 2.6.1.9 | WP_070733237.1 or WP_070733556.1 or WP_070734174.1 or WP_070734323.1 or WP_070734810.1 | -
Tyrosine transaminase | 2-Oxoglutarate + L-Tyrosine <=> 3-(4-Hydroxyphenyl)pyruvate + L-Glutamate | cytosol | 2.6.1.1, 2.6.1.5, 2.6.1.57 | WP_070733237.1 or WP_070734174.1 or WP_070734323.1 or WP_070734810.1 | -
Indolepyruvate ferredoxin oxidoreductase (phenylpyvurate) | Coenzyme A + Phenylpyruvate + Ferredoxin (oxidized form 4:2) <=> CO2 + H+ + Phenylacetyl-CoA + Ferredoxin (reduced form 4:2) | cytosol | - | - | -
Indolepyruvate ferredoxin oxidoreductase | Coenzyme A + Indolepyruvate + Ferredoxin (oxidized form 4:2) <=> CO2 + H+ + Ferredoxin (reduced form 4:2) + S-2-(indol-3-yl)acetyl-CoA | cytosol | - | - | -
Chorismate mutase | Chorismate => Prephenate | cytosol | 5.4.99.5 | WP_070734173.1 or WP_070735193.1 | -
Prephenate dehydrogenase | Nicotinamide adenine dinucleotide + Prephenate => 3-(4-Hydroxyphenyl)pyruvate + CO2 + Nicotinamide adenine dinucleotide - reduced | cytosol | 1.3.1.12 | WP_070734175.1 | -
Prephenate dehydratase | H+ + Prephenate => CO2 + H2O + Phenylpyruvate | cytosol | 4.2.1.91 | WP_070734173.1 | -

Genes: WP_070732168.1, WP_070732172.1, WP_070732169.1, WP_070733139.1, WP_070734173.1, WP_070735193.1, WP_070736084.1, WP_070734176.1, WP_070733973.1, WP_070735942.1, WP_070733845.1, WP_070732166.1, WP_083320647.1, WP_070733237.1, WP_070733556.1, WP_070734174.1, WP_070734323.1, WP_070734810.1, WP_070734175.1, WP_070736117.1, WP_070735192.1, WP_070732362.1